Alanine, aspartate and glutamate metabolism - Marinilactibacillus sp. 15R
KEGG pathway marr00250
Organism: Marinilactibacillus sp. 15R (Prokaryotes > Bacteria > Bacilli > Marinilactibacillus)
The steps and any description are KEGG's general ones. This genome's genes are matched to them by orthology.
Class: Metabolism > Amino acid metabolism

Reactions:
Succinate semialdehyde => Succinate. Succinate semialdehyde + NAD+ + H2O <=> Succinate + NADH + H+ (R00713, EC 1.2.1.16). Catalysed by succinate-semialdehyde dehydrogenase / glutarate-semialdehyde dehydrogenase: BKP56_03310.
Succinate semialdehyde => Succinate. Succinate semialdehyde + NADP+ + H2O <=> Succinate + NADPH + H+ (R00714, EC 1.2.1.16, 1.2.1.79). Catalysed by succinate-semialdehyde dehydrogenase / glutarate-semialdehyde dehydrogenase: BKP56_03310.
L-Glutamate <=> Ammonia + 2-Oxoglutarate. L-Glutamate + NADP+ + H2O <=> 2-Oxoglutarate + Ammonia + NADPH + H+ (R00248, EC 1.4.1.4). Catalysed by glutamate dehydrogenase (NADP+): BKP56_02735.
L-Glutamate => L-Glutamine. ATP + L-Glutamate + Ammonia <=> ADP + Orthophosphate + L-Glutamine (R00253, EC 6.3.1.2). Catalysed by glutamine synthetase: BKP56_08590, BKP56_08595.
L-Glutamine => Ammonia + L-Glutamate. L-Glutamine + H2O <=> L-Glutamate + Ammonia (R00256, EC 3.5.1.2, 6.3.5.5). Catalysed by carbamoyl-phosphate synthase large subunit: BKP56_08205; carbamoyl-phosphate synthase small subunit: BKP56_08200; phosphoribosylformylglycinamidine synthase subunit PurQ / glutaminase: BKP56_04400.
L-Glutamine => Carbamoyl phosphate. 2 ATP + L-Glutamine + HCO3- + H2O <=> 2 ADP + Orthophosphate + L-Glutamate + Carbamoyl phosphate (R00575, EC 6.3.5.5). Catalysed by carbamoyl-phosphate synthase large subunit: BKP56_08205; carbamoyl-phosphate synthase small subunit: BKP56_08200.
2-Oxoglutaramate => 2-Oxoglutarate. 2-Oxoglutaramate + H2O <=> 2-Oxoglutarate + Ammonia (R00269, EC 3.5.1.3). Catalysed by omega-amidase: BKP56_04995.
L-Glutamine => D-Glucosamine 6-phosphate. L-Glutamine + D-Fructose 6-phosphate <=> L-Glutamate + D-Glucosamine 6-phosphate (R00768, EC 2.6.1.16). Catalysed by glutamine---fructose-6-phosphate transaminase (isomerizing): BKP56_00610.
L-Glutamine => 5-Phosphoribosylamine. 5-Phosphoribosylamine + Diphosphate + L-Glutamate <=> L-Glutamine + 5-Phospho-alpha-D-ribose 1-diphosphate + H2O (R01072, EC 2.4.2.14). Catalysed by amidophosphoribosyltransferase: BKP56_04410.
2-Oxosuccinamate => Oxaloacetate. 2-Oxosuccinamate + H2O <=> Oxaloacetate + Ammonia (R00348, EC 3.5.1.3). Catalysed by omega-amidase: BKP56_04995.
L-Aspartate => L-Alanine. L-Aspartate <=> L-Alanine + CO2 (R00397, EC 4.1.1.12). Catalysed by aspartate 4-decarboxylase: BKP56_00640.
L-Asparagine => L-Aspartate. L-Asparagine + H2O <=> L-Aspartate + Ammonia (R00485, EC 3.5.1.1). Catalysed by L-asparaginase: BKP56_05115.
L-Aspartate => Fumarate. L-Aspartate <=> Fumarate + Ammonia (R00490, EC 4.3.1.1). Catalysed by aspartate ammonia-lyase: BKP56_05560.
L-Aspartate <=> D-Aspartate (R00491, EC 5.1.1.13). Catalysed by aspartate racemase: BKP56_02290.
L-Aspartate => N6-(1,2-Dicarboxyethyl)-AMP. GTP + IMP + L-Aspartate <=> GDP + Orthophosphate + N6-(1,2-Dicarboxyethyl)-AMP (R01135, EC 6.3.4.4). Catalysed by adenylosuccinate synthase: BKP56_02800.
N6-(1,2-Dicarboxyethyl)-AMP => Fumarate. N6-(1,2-Dicarboxyethyl)-AMP <=> Fumarate + AMP (R01083, EC 4.3.2.2). Catalysed by adenylosuccinate lyase: BKP56_04345.
L-Aspartate => N-Carbamoyl-L-aspartate. Carbamoyl phosphate + L-Aspartate <=> Orthophosphate + N-Carbamoyl-L-aspartate (R01397, EC 2.1.3.2). Catalysed by aspartate carbamoyltransferase catalytic subunit: BKP56_08190.
L-Aspartate => N-(L-Arginino)succinate. ATP + L-Citrulline + L-Aspartate <=> AMP + Diphosphate + N-(L-Arginino)succinate (R01954, EC 6.3.4.5). Catalysed by argininosuccinate synthase: BKP56_00275.
N-(L-Arginino)succinate => Fumarate. N-(L-Arginino)succinate <=> Fumarate + L-Arginine (R01086, EC 4.3.2.1). Catalysed by argininosuccinate lyase: BKP56_00245.

Compounds on the reference map, across all species:
Ammonia; Pyruvate; L-Glutamate; 2-Oxoglutarate; Oxaloacetate; L-Alanine; Succinate; L-Aspartate; L-Glutamine; Fumarate; L-Asparagine; Citrate; Carbamoyl phosphate; Succinate semialdehyde; 4-Aminobutanoate; D-Glucosamine 6-phosphate; D-Aspartate; N-Carbamoyl-L-aspartate; 2-Oxoglutaramate; N-Acetyl-L-aspartate; 2-Oxosuccinamate; 5-Phosphoribosylamine; N-(L-Arginino)succinate; N6-(1,2-Dicarboxyethyl)-AMP; (S)-1-Pyrroline-5-carboxylate; N-Acetylaspartylglutamate; beta-Citryl-L-glutamate; N-Acetylaspartylglutamylglutamate

Related pathways:
Glycolysis / Gluconeogenesis; Citrate cycle (TCA cycle); Arginine biosynthesis; Purine metabolism; Pyrimidine metabolism; Glycine, serine and threonine metabolism; Monobactam biosynthesis; Lysine biosynthesis; Arginine and proline metabolism; Histidine metabolism; Cyanoamino acid metabolism; D-Amino acid metabolism; Glutathione metabolism; Amino sugar and nucleotide sugar metabolism; Pyruvate metabolism; Glyoxylate and dicarboxylate metabolism; Butanoate metabolism; Nicotinate and nicotinamide metabolism; Pantothenate and CoA biosynthesis; Porphyrin metabolism; Nitrogen metabolism
